Peptidoglycan biosynthesis in Altererythrobacter xiamenensis

Class: Cell wall biogenesis. Proteins placed by automatic annotation (unreviewed entries).

Member: D-alanine--D-alanine ligase (EC 6.3.2.4). Genes: ddl (SAMN06297468_0593, A0A1Y6EGC0)
  2 D-alanine + ATP = D-alanyl-D-alanine + ADP + phosphate + H(+) [RHEA:11224]
Member: UDP-N-acetylmuramate dehydrogenase (EC 1.3.1.98). Genes: murB (SAMN06297468_0594, A0A1Y6EKD1)
  UDP-N-acetyl-alpha-D-muramate + NADP(+) = UDP-N-acetyl-3-O-(1-carboxyvinyl)-alpha-D-glucosamine + NADPH + H(+) [RHEA:12248]
Member: glutamate racemase (EC 5.1.1.3). Genes: murI (SAMN06297468_2445, A0A1Y6FHG0)
  L-glutamate = D-glutamate [RHEA:12813]
Member: UDP-N-acetylmuramoyl-L-alanine--D-glutamate ligase (EC 6.3.2.9). Genes: murD (SAMN06297468_0598, A0A1Y6EKF8)
  UDP-N-acetyl-alpha-D-muramoyl-L-alanine + D-glutamate + ATP = UDP-N-acetyl-alpha-D-muramoyl-L-alanyl-D-glutamate + ADP + phosphate + H(+) [RHEA:16429]
Member: UDP-N-acetylglucosamine 1-carboxyvinyltransferase (EC 2.5.1.7). Genes: murA (SAMN06297468_1110, A0A1Y6F7Z7)
  phosphoenolpyruvate + UDP-N-acetyl-alpha-D-glucosamine = UDP-N-acetyl-3-O-(1-carboxyvinyl)-alpha-D-glucosamine + phosphate [RHEA:18681]
Member: UDP-N-acetylmuramate--L-alanine ligase (EC 6.3.2.8). Genes: murC (SAMN06297468_0595, A0A1Y6EGS9)
  UDP-N-acetyl-alpha-D-muramate + L-alanine + ATP = UDP-N-acetyl-alpha-D-muramoyl-L-alanine + ADP + phosphate + H(+) [RHEA:23372]
Member: UDP-N-acetylmuramoyl-L-alanyl-D-glutamate--2,6-diaminopimelate ligase (EC 6.3.2.13). Genes: murE (SAMN06297468_0601, A0A1Y6EMF7)
  UDP-N-acetyl-alpha-D-muramoyl-L-alanyl-D-glutamate + meso-2,6-diaminopimelate + ATP = UDP-N-acetyl-alpha-D-muramoyl-L-alanyl-gamma-D-glutamyl-meso-2,6-diaminopimelate + ADP + phosphate + H(+) [RHEA:23676]
Member: peptidoglycan glycosyltransferase (EC 2.4.99.28). Genes: SAMN06297468_0398 (A0A1Y6EI71), mtgA (SAMN06297468_0711, A0A1Y6EJE6), SAMN06297468_0972 (A0A1Y6EVL3), mrdB (SAMN06297468_2653, A0A1Y6FHG4), SAMN06297468_2831 (A0A1Y6FI22)
  [GlcNAc-(1->4)-Mur2Ac(oyl-L-Ala-gamma-D-Glu-L-Lys-D-Ala-D-Ala)](n)-di-trans,octa-cis-undecaprenyl diphosphate + beta-D-GlcNAc-(1->4)-Mur2Ac(oyl-L-Ala-gamma-D-Glu-L-Lys-D-Ala-D-Ala)-di-trans,octa-cis-undecaprenyl diphosphate = [GlcNAc-(1->4)-Mur2Ac(oyl-L-Ala-gamma-D-Glu-L-Lys-D-Ala-D-Ala)](n+1)-di-trans,octa-cis-undecaprenyl diphosphate + di-trans,octa-cis-undecaprenyl diphosphate + H(+) [RHEA:23708]
Member: UDP-N-acetylmuramoyl-tripeptide--D-alanyl-D-alanine ligase (EC 6.3.2.10). Genes: murF (SAMN06297468_0600, A0A1Y6ENF0)
  D-alanyl-D-alanine + UDP-N-acetyl-alpha-D-muramoyl-L-alanyl-gamma-D-glutamyl-meso-2,6-diaminopimelate + ATP = UDP-N-acetyl-alpha-D-muramoyl-L-alanyl-gamma-D-glutamyl-meso-2,6-diaminopimeloyl-D-alanyl-D-alanine + ADP + phosphate + H(+) [RHEA:28374]
Member: phospho-N-acetylmuramoyl-pentapeptide-transferase (EC 2.7.8.13). Genes: mraY (SAMN06297468_0599, A0A1Y6EGD5)
  UDP-N-acetyl-alpha-D-muramoyl-L-alanyl-gamma-D-glutamyl-meso-2,6-diaminopimeloyl-D-alanyl-D-alanine + di-trans,octa-cis-undecaprenyl phosphate = di-trans,octa-cis-undecaprenyl diphospho-N-acetyl-alpha-D-muramoyl-L-alanyl-D-glutamyl-meso-2,6-diaminopimeloyl-D-alanyl-D-alanine + UMP [RHEA:28386]
Member: undecaprenyldiphospho-muramoylpentapeptide beta-N-acetylglucosaminyltransferase (EC 2.4.1.227). Genes: murG (SAMN06297468_0596, A0A1Y6EGB8)
  di-trans,octa-cis-undecaprenyl diphospho-N-acetyl-alpha-D-muramoyl-L-alanyl-D-glutamyl-meso-2,6-diaminopimeloyl-D-alanyl-D-alanine + UDP-N-acetyl-alpha-D-glucosamine = di-trans,octa-cis-undecaprenyl diphospho-[N-acetyl-alpha-D-glucosaminyl-(1->4)]-N-acetyl-alpha-D-muramoyl-L-alanyl-D-glutamyl-meso-2,6-diaminopimeloyl-D-alanyl-D-alanine + UDP + H(+) [RHEA:31227]
Other members. Genes: SAMN06297468_0760 (A0A1Y6EJN0), SAMN06297468_0546 (A0A1Y6EK89), murJ (SAMN06297468_1724, A0A1Y6F3P2), SAMN06297468_1742 (A0A1Y6F3Q8), SAMN06297468_2560 (A0A1Y6FH61), SAMN06297468_2734 (A0A1Y6FHQ0), SAMN06297468_2945 (A0A1Y6FIV5), SAMN06297468_2284 (A0A1Y6FKF4)
